RPF1: predicted functional interactions
Reactome functional interaction network. Organism: Homo sapiens.

RPF1 has a predicted functional interaction (classifier score) with BRIX1 (0.89), DDX56 (0.91), GTPBP4 (0.89), KRR1 (0.96), LYAR (0.89), MAK16 (0.94), MRTO4 (0.89), MYBBP1A (0.89), NOP2 (0.92), NOP56 (0.91), RPF2 (0.99), RPL11 (0.89), RPL14 (0.89), RPL26 (0.89), RPL5 (0.89), RPL7A (0.89), RPLP0 (0.89), RPS16 (0.89), RPS19 (0.89), RPS6 (0.89), RRP1 (0.92), RRP1B (0.94), RRP9 (0.93), SURF6 (0.91), UTP14A (0.91), WDR74 (0.94).